Folate biosynthesis in Schaalia turicensis
Subsystem of 131111.13 (emmamglass/PATHGENN), a genome-scale metabolic model of Schaalia turicensis. It holds 12 reactions and 10 genes.
The model file names no subsystems; reactions are grouped by the subsystem or pathway that their identifiers have in BiGG, VMH, KEGG or MetaCyc, so a group may be only a fragment of its pathway.
The model names genes by KEGG entries, such as rha:RHA1_ro06665. These are probably homologs, not this organism's own genes.

- L-Glutamine + Chorismate <-> L-Glutamate + ADC in the cytosol. Aminodeoxychorismate Synthase (EC 2.6.1.85), encoded by rha:RHA1_ro06665 or glu:F0M17_12485.
- Dihydropteroate + ATP + L-Glutamate -> Dihydrofolate + ADP + Phosphate + H+ in the cytosol. 7,8-dihydrofolate synthetase (EC 6.3.2.12, 6.3.2.17), encoded by soo:FBF35_06185.
- H2O + GTP -> Formamidopyrimidine nucleoside triphosphate + H+ in the cytosol. Gtp 8,9-Hydrolase (EC 3.5.4.16), encoded by soo:FBF35_01585 or fva:FV113G1_34140.
- H2O + Formamidopyrimidine nucleoside triphosphate <-> 2,5-Diaminopyrimidine nucleoside triphosphate + Formate + H+ in the cytosol. Formamidopyrimidine Nucleoside Triphosphate Amidohydrolase (EC 3.5.4.16), encoded by soo:FBF35_01585 or fva:FV113G1_34140.
- 2,5-Diaminopyrimidine nucleoside triphosphate <-> 2,5-Diamino-6-(5'-triphosphoryl-3',4'-trihydroxy-2'-oxopentyl)- amino-4-oxopyrimidine in the cytosol. 2,5-Diaminopyrimidine Nucleoside Triphosphate Mutase (EC 3.5.4.16), encoded by soo:FBF35_01585 or fva:FV113G1_34140.
- 2,5-Diamino-6-(5'-triphosphoryl-3',4'-trihydroxy-2'-oxopentyl)- amino-4-oxopyrimidine -> 7,8-Dihydroneopterin 3'-triphosphate + H2O in the cytosol. 2-Amino-4-Hydroxy-6-(Erythro-1,2,3-Trihydroxypropyl) Dihydropteridine Triphosphate Hydrolase (EC 3.5.4.16), encoded by soo:FBF35_01585 or fva:FV113G1_34140.
- 3 H2O + 7,8-Dihydroneopterin 3'-triphosphate -> 3 Phosphate + 2 H+ + Dihydroneopterin in the cytosol. 2-Amino-4-Hydroxy-6-(Erythro-1,2,3-Trihydroxypropyl) Dihydropteridine Triphosphate Phosphohydrolase (Alkaline Optimum) (EC 3.1.3.1), encoded by llm:llmg_1854.
- Dihydroneopterin <-> Glycolaldehyde + 6-hydroxymethyl dihydropterin in the cytosol. Dihydroneopterin Aldolase (EC 4.1.2.25), encoded by soo:FBF35_01595.
- 6-hydroxymethyl dihydropterin + ATP <-> 2-Amino-4-hydroxy-6-hydroxymethyl-7-8-dihydropteridinediphosphate + AMP + 2 H+ in the cytosol. 2-amino-4-hydroxy-6-hydroxymethyldihydropteridine diphosphokinase (EC 2.7.6.3), encoded by soo:FBF35_01595.
- ABEE + 2-Amino-4-hydroxy-6-hydroxymethyl-7-8-dihydropteridinediphosphate -> PPi + Dihydropteroate in the cytosol. (2-amino-4-hydroxy-7,8-dihydropteridin-6-yl)methyl-diphosphate:4-aminobenzoate 2-amino-4-hydroxydihydropteridine-6-methenyltransferase (EC 2.5.1.15), encoded by soo:FBF35_01590 or ebc:C2U52_01340.
- ABEE + 6-hydroxymethyl dihydropterin <-> H2O + Dihydropteroate in the cytosol. 2-Amino-4-hydroxy-6-hydroxymethyl-7,8-dihydropteridine:4- (EC 2.5.1.15), encoded by soo:FBF35_01590 or ebc:C2U52_01340.
- H2O + GTP -> 8-amino-2,12,12-trihydroxy-4,4a,5a,6,9,10,11,11a,12,12a-decahydro-[1,3,2]dioxaphosphinino[4',5':5,6]pyrano[3,2-g]pteridine 2-oxide + PPi + H+ in the cytosol. Molybdenum Cofactor Biosynthesis Protein 1 (EC 4.1.99.18), encoded by mtuh:I917_06110.